RNA biosynthesis > RNA polymerase III-dependent transcription > TFIIIc transcription factor complex > component TFC1/Tau95
Selaginella moellendorffii, MapMan bin assignment (PLAZA 5.0)

Identifier: 15.4.4.1
Parent bin: RNA biosynthesis > RNA polymerase III-dependent transcription > TFIIIc transcription factor complex

Genes assigned to this bin (1):
- SMO367G0920
